MapMan bin: Cytoskeleton organisation > actin and tubulin folding > CCT chaperonin folding complex > subunit zeta (CCT6)
Species: Oryza sativa ssp. indica
Database: MapMan bin assignment (PLAZA 5.0)
Identifier: 20.3.1.6
Parent bin: Cytoskeleton organisation > actin and tubulin folding > CCT chaperonin folding complex

Genes assigned to this bin (1):
- OsR498G0509733400.01
